Organism: Granulicella pectinivorans. Proteins placed by automatic annotation (unreviewed entries).

Other members. Genes: SAMN05421771_3548 (A0A1I6MSM2)

Pathway: L-histidine degradation into L-glutamate (amino-acid degradation) in Granulicella pectinivorans.
